MapMan bin: Protein modification > lipidation > Cys-linked prenylation
Species: Carpinus fangiana
Database: MapMan bin assignment (PLAZA 5.0)
Identifier: 18.3.2
Parent bin: Protein modification > lipidation
Child terms with annotated genes: Protein modification > lipidation > Cys-linked prenylation > type-I protein prenyltransferase heterodimer (4); Protein modification > lipidation > Cys-linked prenylation > farnesyl-L-cysteine lyase (FLCY) (2)

Protein modification > lipidation > Cys-linked prenylation > type-I protein prenyltransferase heterodimer (4):
- Cfa001493
- Cfa007428
- Cfa015145
- Cfa027123

Protein modification > lipidation > Cys-linked prenylation > farnesyl-L-cysteine lyase (FLCY) (2):
- Cfa021278
- Cfa022134
